Hydrolases: acting on acid anhydrides (EC 3.6) in the metabolic network rhea_AQUAE of Aquifex aeolicus (strain VF5)

- inorganic diphosphatase: diphosphate + H2O <=> H(+) + 2 phosphate [generic compartment 1]. Genes: aq_1547. EC 3.6.1.1
- XTP/dITP diphosphatase: diphosphate + dIMP + H(+) <=> dITP + H2O [generic compartment 1]. Genes: aq_202. EC 3.6.1.66
- phosphoribosyl-ATP diphosphatase: diphosphate + H(+) + 1-(5-phospho-beta-D-ribosyl)-5'-AMP <=> 1-(5-phospho-beta-D-ribosyl)-ATP + H2O [generic compartment 1]. Genes: aq_1968. EC 3.6.1.31
- ADP + H(+) + phosphate <=> ATP + H2O [generic compartment 1]. Genes: aq_2053 or aq_886 or aq_1159. EC 3.6.4.12
- nucleoside-triphosphate phosphatase: a ribonucleoside 5'-triphosphate + H2O <=> a ribonucleoside 5'-diphosphate + phosphate [generic compartment 1]. Genes: aq_1292. EC 3.6.1.15
- signal-recognition-particle GTPase: GDP + H(+) + phosphate <=> GTP + H2O [generic compartment 1]. Genes: aq_920 or aq_1725 or aq_1720. EC 3.6.5.4, 3.6.5.n1
- XTP/dITP diphosphatase: XTP + H2O <=> XMP + diphosphate + H(+) [generic compartment 1]. Genes: aq_202. EC 3.6.1.66
- nucleotide diphosphatase: UTP + H2O <=> diphosphate + UMP + H(+) [generic compartment 1]. Genes: aq_1718. EC 3.6.1.9
- XTP/dITP diphosphatase: IMP + diphosphate + H(+) <=> ITP + H2O [generic compartment 1]. Genes: aq_202. EC 3.6.1.66
- undecaprenyl-diphosphate phosphatase: di-trans,octa-cis-undecaprenyl diphosphate + H2O <=> di-trans,octa-cis-undecaprenyl phosphate + H(+) + phosphate [generic compartment 1]. Genes: aq_2195. EC 3.6.1.27
- nucleotide diphosphatase: diphosphate + H(+) + dTMP <=> dTTP + H2O [generic compartment 1]. Genes: aq_1718. EC 3.6.1.9
- dUTP diphosphatase: diphosphate + H(+) + dUMP <=> dUTP + H2O [generic compartment 1]. Genes: aq_220. EC 3.6.1.23
